One subsystem of KBase model GCF_000015225.1, a genome-scale metabolic model of Thermofilum pendens Hrk 5: 3 reactions and 2 genes.
The model file names no subsystems; reactions are grouped by the subsystem or pathway that their identifiers have in BiGG, VMH, KEGG or MetaCyc, so a group may be only a fragment of its pathway.

1. 1D-myo-Inositol 1-phosphate phosphohydrolase, EC 3.1.3.25
   H2O + Inositol 1-phosphate -> Phosphate + L-Inositol  (cytosol)
   Genes: TPEN_RS00995
   KEGG R01185

2. myo-Inositol-1-phosphate synthase
   Inositol 1-phosphate <-> D-glucose-6-phosphate  (cytosol)
   Genes: TPEN_RS08475

3. 1D-myo-Inositol 4-phosphate phosphohydrolase, EC 3.1.3.25
   H2O + Inositol 4-phosphate -> Phosphate + L-Inositol  (cytosol)
   Genes: TPEN_RS00995
   KEGG R01186

Genes: TPEN_RS00995, TPEN_RS08475

Subsystem: Inositol phosphate metabolism